# Streptomycin biosynthesis - Ferrimonas lipolytica
KEGG pathway fes00521
Organism: Ferrimonas lipolytica (Prokaryotes > Bacteria > other Gammaproteobacteria > Ferrimonas)
Projected from a reference pathway through KEGG orthologs, so not all of it need apply to this organism.
Class: Metabolism > Biosynthesis of other secondary metabolites

Streptomycin is an aminocyclitol-aminoglycoside antibiotic produced by Streptomyces griseus. Streptomycin consists of aminocyclitol (streptidine), 6-deoxyhexose (streptose), and N-methyl-L-glucosamine moieties, which are formed by independent biosynthetic pathways. All of the moieties are derived from D-glucose. The streptidine moiety is synthesized via myo-inositol, which is then oxidized at C-1 and transaminated to give scyllo-inosamine. After phosphorylation, the compound is transamidinated by arginine. The same procedure is repeated at the C-3 position. The streptose moiety is made from D-glucose via a dTDP-glucose pathway. The exact biosynthetic route for the N-methyl-L-glucosamine moiety is unknown, though the biosynthetic gene cluster have been proposed.

Reactions:
- D-Glucose 1-phosphate <=> D-Glucose 6-phosphate (R08639, EC 5.4.2.2). Catalysed by phosphoglucomutase: HER31_04175.
- 1D-myo-Inositol 3-phosphate => myo-Inositol. 1D-myo-Inositol 3-phosphate + H2O <=> myo-Inositol + Orthophosphate (R01187, EC 3.1.3.25). Catalysed by myo-inositol-1(or 4)-monophosphatase: suhB (HER31_08985).
